L-proline biosynthesis in Photorhabdus temperata J3

Class: Amino-acid biosynthesis. Proteins placed by automatic annotation (unreviewed entries).

Sub-pathway: L-glutamate 5-semialdehyde from L-glutamate
Step 1 of 2: glutamate 5-kinase (EC 2.7.2.11). Genes: proB (O185_10315, U7QYQ7)
  L-glutamate + ATP = L-glutamyl 5-phosphate + ADP [RHEA:14877]
Step 2 of 2: glutamate-5-semialdehyde dehydrogenase (EC 1.2.1.41). Genes: proA (O185_10310, U7R101)
  L-glutamate 5-semialdehyde + phosphate + NADP(+) = L-glutamyl 5-phosphate + NADPH + H(+) [RHEA:19541]

Sub-pathway: L-proline from L-glutamate 5-semialdehyde
Step 1 of 1: pyrroline-5-carboxylate reductase (EC 1.5.1.2). Genes: proC (O185_16290, U7QW07)
  L-proline + NAD(+) = (S)-1-pyrroline-5-carboxylate + NADH + 2 H(+) [RHEA:14105]
  L-proline + NADP(+) = (S)-1-pyrroline-5-carboxylate + NADPH + 2 H(+) [RHEA:14109]
